# Protein biosynthesis > translation initiation > mRNA loading > eIF-iso4F unwinding complex > component eIF-iso4G

Organism: Solanum lycopersicum
Source: MapMan bin assignment (PLAZA 5.0)

Genes assigned to this bin (3):
- LOC101265205 (eukaryotic translation initiation factor)
- Solyc07g005780.2
- eIF(iso)4G (translation initiation factor eIF(iso)4G)

Identifier: 17.4.2.4.2
Parent bin: Protein biosynthesis > translation initiation > mRNA loading > eIF-iso4F unwinding complex
